Heparan sulfate biosynthesis in Pomatorhinus ruficollis

Class: Glycan metabolism. Proteins placed by automatic annotation (unreviewed entries).

Member: protein xylosyltransferase (EC 2.4.2.26). Genes: Xylt1 (PORRUF_R03158, A0A7L4IQH1), Xylt2 (PORRUF_R13439, A0A7L4JAA8)
  L-seryl-[protein] + UDP-alpha-D-xylose = 3-O-(beta-D-xylosyl)-L-seryl-[protein] + UDP + H(+) [RHEA:50192]
Other members. Genes: Ndst2 (PORRUF_R12485, A0A7L4IH58), Ndst4 (PORRUF_R04308, A0A7L4IV26), Ndst3 (PORRUF_R06366, A0A7L4J3J3)
